MapMan bin: Amino acid metabolism > degradation > methionine
Species: Panicum hallii
Database: MapMan bin assignment (PLAZA 5.0)
Identifier: 4.2.9
Parent bin: Amino acid metabolism > degradation
Child terms with annotated genes: Amino acid metabolism > degradation > methionine > methionine gamma-lyase (1)

Amino acid metabolism > degradation > methionine > methionine gamma-lyase (1):
- Pahal.9G188000
